Glycine, serine and threonine metabolism - Pseudovibrio brasiliensis
KEGG pathway pbri00260
Organism: Pseudovibrio brasiliensis (Prokaryotes > Bacteria > Alphaproteobacteria > Pseudovibrio)
Genes are placed on KEGG's reference pathway by orthology. The organism may not use every step.
Only part of this genome's gene assignments is listed here.
Class: Metabolism > Amino acid metabolism

## Glycine cleavage system (module M00621, partly present)
1. Glycine + Lipoylprotein => [Protein]-S8-aminomethyldihydrolipoyllysine + CO2. Reaction R03425.
2. [Protein]-S8-aminomethyldihydrolipoyllysine + Tetrahydrofolate <=> Dihydrolipoylprotein + 5,10-Methylenetetrahydrofolate + Ammonia (R04125, EC 2.1.2.10). Catalysed by glycine cleavage system T protein (aminomethyltransferase): gcvT (KGB56_05630).
3. Dihydrolipoylprotein => Lipoylprotein. Dihydrolipoylprotein + NAD+ <=> Lipoylprotein + NADH + H+ (R03815, EC 1.8.1.4). Catalysed by dihydrolipoyl dehydrogenase: lpdA (KGB56_11400).
4. From the substrate of step 2: Glycine + Tetrahydrofolate => Ammonia + 5,10-Methylenetetrahydrofolate. Glycine + Tetrahydrofolate + NAD+ <=> 5,10-Methylenetetrahydrofolate + Ammonia + CO2 + NADH + H+ (R01221, EC 1.4.1.27). Catalysed by dihydrolipoyl dehydrogenase: lpdA; glycine cleavage system T protein (aminomethyltransferase): gcvT.

## Further reactions
- Sarcosine => Glycine. Sarcosine + H2O + Oxygen <=> Glycine + Formaldehyde + Hydrogen peroxide (R00610, EC 1.5.3.1). Catalysed by sarcosine oxidase, subunit delta: KGB56_03620.
- Sarcosine => Glycine. Sarcosine + Tetrahydrofolate + Oxygen <=> Glycine + 5,10-Methylenetetrahydrofolate + Hydrogen peroxide (R12967, EC 1.5.3.24). Catalysed by sarcosine oxidase, subunit delta: KGB56_03620.
- 2-Phospho-D-glycerate <=> 3-Phospho-D-glycerate (R01518, EC 5.4.2.11). Catalysed by 2,3-bisphosphoglycerate-dependent phosphoglycerate mutase: KGB56_00550.
